Base excision repair - Macrobrachium rosenbergii (giant freshwater prawn)
KEGG pathway mrj03410
Organism: Macrobrachium rosenbergii (giant freshwater prawn) (Eukaryotes > Animals > other Arthropods > Crustaceans)
Genes are placed on KEGG's reference pathway by orthology. The organism may not use every step.
Only part of this genome's gene assignments is listed here.
Class: Genetic Information Processing > Replication and repair

Genes
DNApol-epsilon255 (136832598): (RefSeq) DNA polymerase epsilon catalytic subunit A [K02324; EC 2.7.7.7]
DNApol-epsilon58 (136831199): (RefSeq) DNA polymerase epsilon subunit 2 isoform X1 [K02325; EC 2.7.7.7]
Chrac-14 (136835675): (RefSeq) LOW QUALITY PROTEIN: DNA polymerase epsilon subunit 3 [K02326; EC 2.7.7.7]
PolD1 (136828756): (RefSeq) DNA polymerase delta catalytic subunit [K02327; EC 2.7.7.7]
136835125: LOW QUALITY PROTEIN: DNA polymerase delta catalytic subunit-like [K02327; EC 2.7.7.7]
136850363: LOW QUALITY PROTEIN: DNA polymerase delta catalytic subunit-like [K02327; EC 2.7.7.7]
136833240: DNA polymerase beta-like [K02330; EC 2.7.7.7, 4.2.99.-]
tam (136832810): (RefSeq) DNA polymerase subunit gamma-1 isoform X1 [K02332; EC 2.7.7.7]
136840149: DNA polymerase delta subunit 3 [K03504]
136840760: DNA polymerase lambda-like isoform X1 [K03512; EC 2.7.7.7, 4.2.99.-]
136845658: LOW QUALITY PROTEIN: adenine DNA glycosylase-like [K03575; EC 3.2.2.31]
136851122: uracil-DNA glycosylase-like [K03648; EC 3.2.2.27]
136846938: DNA-3-methyladenine glycosylase-like [K03652; EC 3.2.2.21]
Ogg1 (136855164): (RefSeq) N-glycosylase\/DNA lyase isoform X1 [K03660; EC 3.2.2.-, 4.2.99.18]
Fen1 (136830649): flap endonuclease-1 [K04799; EC 3.1.-.-]
PCNA (136845131): proliferating cell nuclear antigen [K04802]
Parg (136838519): (RefSeq) poly(ADP-ribose) glycohydrolase [K07759; EC 3.2.1.143]
PNKP (136843811): (RefSeq) uncharacterized protein F21D5.5 isoform X1 [K08073; EC 3.1.3.32, 2.7.1.78]
136850161: endonuclease 8-like 1 [K10567; EC 3.2.2.-, 4.2.99.18]
136850563: endonuclease 8-like 3 isoform X1 [K10569; EC 3.2.2.-, 4.2.99.18]
136843194: LOW QUALITY PROTEIN: DNA ligase 1-like [K10747; EC 6.5.1.1, 6.5.1.6, 6.5.1.7]
Gnf1 (136840899): replication factor C subunit 1 [K10754]
136841876: replication factor C subunit 2/4 [K10755]
RfC4 (136845965): replication factor C subunit 2/4 [K10755]
RfC3 (136844959): replication factor C subunit 3/5 [K10756]
RfC38 (136856561): replication factor C subunit 3/5 [K10756]
136847810: DNA repair nuclease APEX1-like [K10771; EC 3.1.11.2]
DNAlig3 (136837370): (RefSeq) DNA ligase 3 isoform X1 [K10776; EC 6.5.1.1]
Smug (136832179): single-strand selective monofunctional uracil DNA glycosylase [K10800; EC 3.2.2.-]
136855526: methyl-CpG-binding domain protein 4 [K10801; EC 3.2.2.-]
136846111: DNA-repair protein XRCC1 [K10803]
gkt (136841392): tyrosyl-DNA phosphodiesterase 1 [K10862; EC 3.1.4.-]
Aptx (136853055): (RefSeq) aprataxin [K10863; EC 3.6.1.70, 3.6.1.71, 3.6.1.72]
136830695: LOW QUALITY PROTEIN: ADP-ribosylhydrolase ARH3-like [K11687; EC 3.2.1.143]
136834727: uncharacterized protein [K20813; EC 3.2.2.29]
Parp1 (136825250): (RefSeq) poly [ADP-ribose] polymerase [K24070; EC 2.4.2.30]
136840779: poly [ADP-ribose] polymerase 2-like isoform X1 [K28005; EC 2.4.2.30]
